Organism: Sandarakinorhabdus fusca. Proteins placed by automatic annotation (unreviewed entries).

Other members. Genes: acpP (F3168_15200, A0A7C9KK82)

Pathway: KDO(2)-lipid A biosynthesis (glycolipid biosynthesis) in Sandarakinorhabdus fusca.
